CBX7: predicted functional interactions
Reactome functional interaction network. Organism: Homo sapiens.

CBX7 has a predicted functional interaction (classifier score) with BCOR (0.94), CBX2 (0.89), CBX4 (0.89), CBX8 (0.96), CHD2 (0.89), EED (0.96), H3-4 (0.89), PCGF1 (0.89), PCGF2 (0.89), PCGF6 (0.94), PRMT6 (0.89), RING1 (0.94), RNF2 (0.94), SUV39H2 (0.96).